EMBL GEMs Paenibacillus ginsengihumi DSM 21568: Sulfur metabolism
Organism: Paenibacillus ginsengihumi DSM 21568
4 reactions and 3 genes.
The model file names no subsystems; reactions are grouped by the subsystem or pathway that their identifiers have in BiGG, VMH, KEGG or MetaCyc, so a group may be only a fragment of its pathway.

reaction | equation | compartment | EC | gene rule | PMID
Adenosine 5'-phosphosulfate reductase; | Adenosine 5'-phosphosulfate + Reduced thioredoxin -> AMP + 2 H+ + Sulfite + Oxidized thioredoxin | cytosol | 1.8.4.10 | WP_019535623.1 | -
Thiosulfate Reductase | 2 Reduced glutathione + Thiosulfate <-> Oxidized glutathione + Hydrogen sulfide + Sulfite | cytosol | 2.8.1.3 | - | -
FMNH2 dependent monooxygenase | Reduced FMN + O2 + Taurine -> Aminoacetaldehyde + FMN + H+ + H2O + Sulfite | cytosol | - | WP_019533763.1 | -
Aminoacetaldehyde oxidation | Aminoacetaldehyde + H2O + Nicotinamide adenine dinucleotide -> Glycine + 2 H+ + Nicotinamide adenine dinucleotide - reduced | cytosol | - | WP_019535448.1 | -